Nucleotide Metabolism in Domibacillus tundrae PAMC 80007
Subsystem of EMBL GEMs Domibacillus tundrae PAMC 80007, a genome-scale metabolic model of Domibacillus tundrae PAMC 80007. It holds 3 reactions and 3 genes.
The model file names no subsystems; reactions are grouped by the subsystem or pathway that their identifiers have in BiGG, VMH, KEGG or MetaCyc, so a group may be only a fragment of its pathway.

- AMP + Inorganic triphosphate <-> ADP + Diphosphate in the cytosol. Adenylate kinase (Inorganic triphosphate) (EC 2.7.4.3), encoded by WP_046180672.1.
- ATP + Ammonium + UTP -> ADP + CTP + 2 H+ + Phosphate in the cytosol. CTP synthase  NH3 (EC 6.3.4.2), encoded by WP_046179062.1.
- H+ + H2O + 5-Methylcytosine <-> Ammonium + Thymine in the cytosol. 5-Methylcytosine aminohydrolase (EC 3.5.4.1), encoded by WP_046181174.1.